A KEGG organism pathway
Organism: Aurantiacibacter atlanticus (Prokaryotes > Bacteria > Alphaproteobacteria > Aurantiacibacter)
Genes are placed on KEGG's reference pathway by orthology. The organism may not use every step.

Reaction sequence 1
1) D-Glucose 1-phosphate => dTDP-glucose. dTTP + D-Glucose 1-phosphate <=> Diphosphate + dTDP-glucose (R02328, EC 2.7.7.24). Catalysed by glucose-1-phosphate thymidylyltransferase: CP97_01365.
2) dTDP-glucose => dTDP-4-oxo-6-deoxy-D-glucose. dTDP-glucose <=> dTDP-4-oxo-6-deoxy-D-glucose + H2O (R06513, EC 4.2.1.46). Catalysed by dTDP-glucose 4,6-dehydratase: CP97_01380.
3) dTDP-4-oxo-6-deoxy-D-glucose <=> dTDP-4-dehydro-beta-L-rhamnose (R06514, EC 5.1.3.13). Catalysed by dTDP-4-dehydrorhamnose 3,5-epimerase: CP97_01370.
4) dTDP-4-dehydro-beta-L-rhamnose => dTDP-L-rhamnose. dTDP-L-rhamnose + NADP+ <=> dTDP-4-dehydro-beta-L-rhamnose + NADPH + H+ (R02777, EC 1.1.1.133). Catalysed by dTDP-4-dehydrorhamnose reductase: CP97_01375.

The pathway described above: Polyketide sugar unit biosynthesis - Aurantiacibacter atlanticus
KEGG pathway ery00523
Class: Metabolism > Metabolism of terpenoids and polyketides

Modules complete in this genome
* dTDP-L-Rha biosynthesis, Glc-1P => dTDP-L-Rha (M00793)
